IMP biosynthesis via de novo pathway in Tetrapisispora phaffii CBS 4417

Class: Purine metabolism. Proteins placed by automatic annotation (unreviewed entries).

Sub-pathway: N(1)-(5-phospho-D-ribosyl)glycinamide from 5-phospho-alpha-D-ribose 1-diphosphate
Step 1 of 2: amidophosphoribosyltransferase (EC 2.4.2.14). Genes: TPHA0A05550 (TPHA_0A05550, G8BP01)
  5-phospho-beta-D-ribosylamine + L-glutamate + diphosphate = 5-phospho-alpha-D-ribose 1-diphosphate + L-glutamine + H2O [RHEA:14905]

Sub-pathway: N(2)-formyl-N(1)-(5-phospho-D-ribosyl)glycinamide from N(1)-(5-phospho-D-ribosyl)glycinamide (10-formyl THF route)
Step 1 of 1: phosphoribosylglycinamide formyltransferase 1 (EC 2.1.2.2). Genes: TPHA0J02960 (TPHA_0J02960, G8BY66)
  N(1)-(5-phospho-beta-D-ribosyl)glycinamide + (6R)-10-formyltetrahydrofolate = N(2)-formyl-N(1)-(5-phospho-beta-D-ribosyl)glycinamide + (6S)-5,6,7,8-tetrahydrofolate + H(+) [RHEA:15053]

Sub-pathway: 5-amino-1-(5-phospho-D-ribosyl)imidazole from N(2)-formyl-N(1)-(5-phospho-D-ribosyl)glycinamide
Step 1 of 2: phosphoribosylformylglycinamidine synthase (EC 6.3.5.3). Genes: TPHA0B00970 (TPHA_0B00970, G8BQH2)
  N(2)-formyl-N(1)-(5-phospho-beta-D-ribosyl)glycinamide + L-glutamine + ATP + H2O = 2-formamido-N(1)-(5-O-phospho-beta-D-ribosyl)acetamidine + L-glutamate + ADP + phosphate + H(+) [RHEA:17129]
Step 2 of 2: phosphoribosylformylglycinamidine cyclo-ligase (EC 6.3.3.1); phosphoribosylamine--glycine ligase (EC 6.3.4.13). Genes: TPHA0N01260 (TPHA_0N01260, G8C179)
  2-formamido-N(1)-(5-O-phospho-beta-D-ribosyl)acetamidine + ATP = 5-amino-1-(5-phospho-beta-D-ribosyl)imidazole + ADP + phosphate + H(+) [RHEA:23032]
  5-phospho-beta-D-ribosylamine + glycine + ATP = N(1)-(5-phospho-beta-D-ribosyl)glycinamide + ADP + phosphate + H(+) [RHEA:17453]

Sub-pathway: 5-amino-1-(5-phospho-D-ribosyl)imidazole-4-carboxylate from 5-amino-1-(5-phospho-D-ribosyl)imidazole (carboxylase route)
Step 1 of 1: phosphoribosylaminoimidazole carboxylase (EC 4.1.1.21). Genes: TPHA0J02670 (TPHA_0J02670, G8BYZ5)
  5-amino-1-(5-phospho-D-ribosyl)imidazole-4-carboxylate + H(+) = 5-amino-1-(5-phospho-beta-D-ribosyl)imidazole + CO2 [RHEA:10792]

Sub-pathway: 5-amino-1-(5-phospho-D-ribosyl)imidazole-4-carboxamide from 5-amino-1-(5-phospho-D-ribosyl)imidazole-4-carboxylate
Step 2 of 2: adenylosuccinate lyase (EC 4.3.2.2). Genes: TPHA0B01040 (TPHA_0B01040, G8BQH9)
  N(6)-(1,2-dicarboxyethyl)-AMP = fumarate + AMP [RHEA:16853]
  (2S)-2-[5-amino-1-(5-phospho-beta-D-ribosyl)imidazole-4-carboxamido]succinate = 5-amino-1-(5-phospho-beta-D-ribosyl)imidazole-4-carboxamide + fumarate [RHEA:23920]

Not placed at a step:
Other members. Genes: TPHA0G02300 (TPHA_0G02300, G8BVY8), TPHA0G02760 (TPHA_0G02760, G8BW36), TPHA0H00740 (TPHA_0H00740, G8BWY0)
